Glycolysis / Gluconeogenesis in Aestuariibacter aggregatus CGMCC 1 8995
Subsystem of EMBL GEMs Aestuariibacter aggregatus CGMCC 1 8995, a genome-scale metabolic model of Aestuariibacter aggregatus CGMCC 1 8995. It holds 21 reactions and 29 genes.
The model file names no subsystems; reactions are grouped by the subsystem or pathway that their identifiers have in BiGG, VMH, KEGG or MetaCyc, so a group may be only a fragment of its pathway.

- Ethanol + NADP+ <-> Acetaldehyde + H+ + NADPH in the cytosol. Alcohol dehydrogenase (ethanol, NADP) (EC 1.1.1.1, 1.1.1.184, 1.1.1.2), encoded by WP_073324258.1.
- D-Glycerate 2-phosphate <-> H2O + Phosphoenolpyruvate in the cytosol. Enolase (EC 4.2.1.11), encoded by WP_073323188.1.
- ADP + H+ + Phosphoenolpyruvate -> ATP + Pyruvate in the cytosol. Pyruvate kinase (EC 2.7.1.40), encoded by WP_073321606.1 or WP_073324722.1.
- CoA + NAD+ + Pyruvate -> Acetyl-CoA + CO2 + NADH in the cytosol. Pyruvate dehydrogenase (EC 2.3.1.12), encoded by WP_073319729.1 and WP_073319731.1 and WP_073319734.1.
- ATP + H2O + Pyruvate -> AMP + 2 H+ + Phosphoenolpyruvate + Phosphate in the cytosol. Phosphoenolpyruvate synthase (EC 2.7.9.2), encoded by WP_073321680.1.
- ATP + D-Glucose -> ADP + D-Glucose 6-phosphate + H+ in the cytosol. Hexokinase (D-glucose:ATP) (EC 2.7.1.2), encoded by WP_073321589.1 or WP_073324712.1.
- D-Glucose 6-phosphate <-> D-Fructose 6-phosphate in the cytosol. Glucose-6-phosphate isomerase (EC 5.3.1.9), encoded by WP_073323403.1.
- ATP + D-Fructose 6-phosphate -> ADP + D-Fructose 1,6-bisphosphate + H+ in the cytosol. Phosphofructokinase (EC 2.7.1.11), encoded by WP_073321198.1.
- D-Fructose 1,6-bisphosphate <-> Dihydroxyacetone phosphate + Glyceraldehyde 3-phosphate in the cytosol. Fructose-bisphosphate aldolase (EC 4.1.2.13), encoded by WP_073320119.1 or WP_073323243.1.
- Dihydroxyacetone phosphate <-> Glyceraldehyde 3-phosphate in the cytosol. Triose-phosphate isomerase (EC 5.3.1.1), encoded by WP_073321465.1.
- Glyceraldehyde 3-phosphate + NAD+ + Phosphate <-> 3-Phospho-D-glyceroyl phosphate + H+ + NADH in the cytosol. Glyceraldehyde-3-phosphate dehydrogenase (EC 1.2.1.59), encoded by WP_073321555.1 or WP_073321574.1.
- 3-Phospho-D-glycerate + ATP <-> 3-Phospho-D-glyceroyl phosphate + ADP in the cytosol. Phosphoglycerate kinase (EC 2.7.2.3), encoded by WP_073320122.1.
- D-Fructose 1,6-bisphosphate + H2O -> D-Fructose 6-phosphate + Phosphate in the cytosol. Fructose-bisphosphatase (EC 3.1.3.11), encoded by WP_073317294.1 or WP_073323223.1.
- GTP + Oxaloacetate -> CO2 + GDP + Phosphoenolpyruvate in the cytosol. PEPCK re (EC 4.1.1.32), encoded by WP_073318693.1.
- D-Glycerate 2-phosphate <-> 3-Phospho-D-glycerate in the cytosol. Phosphoglycerate mutase (EC 5.4.2.12), encoded by WP_073321156.1 or WP_073324343.1.
- Glycogen -> Branching glycogen in the cytosol. 1,4-alpha-glucan branching enzyme (glycogen -> bglycogen) (EC 2.4.1.18), encoded by WP_073321568.1.
- Branching glycogen + Phosphate -> D-Glucose 1-phosphate in the cytosol. Glycogen phosphorylase (EC 2.4.1.1), encoded by WP_073324964.1.
- ATP + D-Glucose 1-phosphate + H+ -> ADPglucose + Diphosphate in the cytosol. Glucose-1-phosphate adenylyltransferase (EC 2.7.7.27), encoded by WP_073324780.1.
- ADPglucose -> ADP + Glycogen + H+ in the cytosol. Glycogen synthase (ADPGlc) (EC 2.4.1.21), encoded by WP_073316917.1 or WP_073319489.1.
- Glycogen + Phosphate -> D-Glucose 1-phosphate in the cytosol. Glycogen phosphorylase, encoded by WP_073321568.1 or WP_073324964.1.
- Branching glycogen -> Glycogen in the cytosol. Glycogen debranching enzyme (bglycogen -> glycogen) (EC 2.4.1.18), encoded by WP_073322768.1.

Genes: WP_073324258.1, WP_073323188.1, WP_073320119.1, WP_073323243.1, WP_073317294.1, WP_073323223.1, WP_073321555.1, WP_073321574.1, WP_073321568.1, WP_073324964.1, WP_073316917.1, WP_073319489.1, WP_073322768.1, WP_073324780.1, WP_073321589.1, WP_073324712.1, WP_073319729.1, WP_073319731.1, WP_073319734.1, WP_073318693.1, WP_073321198.1, WP_073323403.1, WP_073320122.1, WP_073321156.1, WP_073324343.1, WP_073321680.1, WP_073321606.1, WP_073324722.1, WP_073321465.1